A KEGG organism pathway
Organism: Shewanella dokdonensis (Prokaryotes > Bacteria > other Gammaproteobacteria > Shewanella)
Projected from a reference pathway through KEGG orthologs, so not all of it need apply to this organism.

## Reaction sequence 1 (genes listed for only part of it)
Step 1: L-Glutamate => L-Glutamyl-tRNA(Glu). Reaction R05578. No gene is listed for this step.
Step 2: L-Glutamyl-tRNA(Glu) => (S)-4-Amino-5-oxopentanoate. L-Glutamyl-tRNA(Glu) + NADPH + H+ <=> (S)-4-Amino-5-oxopentanoate + tRNA(Glu) + NADP+ (R04109, EC 1.2.1.70). Catalysed by glutamyl-tRNA reductase: hemA (KHX94_14765).
Step 3: (S)-4-Amino-5-oxopentanoate => 5-Aminolevulinate. 5-Aminolevulinate <=> (S)-4-Amino-5-oxopentanoate (R02272, EC 5.4.3.8). Catalysed by glutamate-1-semialdehyde 2,1-aminomutase: hemL (KHX94_02550).
Step 4: 5-Aminolevulinate => Porphobilinogen. 2 5-Aminolevulinate <=> Porphobilinogen + 2 H2O (R00036, EC 4.2.1.24). Catalysed by porphobilinogen synthase: hemB (KHX94_17525).
Step 5: Porphobilinogen => Hydroxymethylbilane. Reaction R00084. No gene is listed for this step.
Step 6: Hydroxymethylbilane => Uroporphyrinogen III. Hydroxymethylbilane <=> Uroporphyrinogen III + H2O (R03165, EC 4.2.1.75). Catalysed by uroporphyrinogen-III synthase: KHX94_07005.
Step 7: Uroporphyrinogen III => Coproporphyrinogen III. Uroporphyrinogen III <=> Coproporphyrinogen III + 4 CO2 (R03197, EC 4.1.1.37). Catalysed by uroporphyrinogen decarboxylase: hemE (KHX94_07225).
Step 8: Coproporphyrinogen III => Protoporphyrinogen IX. Coproporphyrinogen III + Oxygen <=> Protoporphyrinogen IX + 2 CO2 + 2 H2O (R03220, EC 1.3.3.3). Catalysed by coproporphyrinogen III oxidase: hemF (KHX94_08505). Alternatively: Coproporphyrinogen III + 2 S-Adenosyl-L-methionine <=> Protoporphyrinogen IX + 2 CO2 + 2 L-Methionine + 2 5'-Deoxyadenosine (R06895, EC 1.3.98.3). Catalysed by oxygen-independent coproporphyrinogen III oxidase: hemN (KHX94_09135).
Step 9: Protoporphyrinogen IX => Protoporphyrin. Protoporphyrinogen IX + 3 Quinone <=> Protoporphyrin + 3 Hydroquinone (R09489, EC 1.3.5.3). Catalysed by menaquinone-dependent protoporphyrinogen oxidase: hemG (KHX94_08560), hemG (KHX94_08570).
Step 10: Protoporphyrin => Heme. Reaction R00310. No gene is listed for this step.

## Reaction sequence 2 (genes listed for only part of it)
Step 1: Cob(II)yrinate a,c diamide => Adenosyl cobyrinate a,c diamide. 2 ATP + 2 Cob(II)yrinate a,c diamide + [Reduced NADPH---hemoprotein reductase] <=> 2 Triphosphate + 2 Adenosyl cobyrinate a,c diamide + [Oxidized NADPH---hemoprotein reductase] (R12184, EC 2.5.1.17). Catalysed by cob(I)alamin adenosyltransferase: cobO (KHX94_05590).
Step 2: Adenosyl cobyrinate a,c diamide => Adenosyl cobyrinate hexaamide. Reaction R05225. No gene is listed for this step.
Step 3: Adenosyl cobyrinate hexaamide => Adenosyl cobinamide. ATP + Adenosyl cobyrinate hexaamide + (R)-1-Aminopropan-2-ol <=> ADP + Orthophosphate + Adenosyl cobinamide (R07302, EC 6.3.1.10). Catalysed by adenosylcobinamide-phosphate synthase: KHX94_15015.
Step 4: Adenosyl cobinamide => Adenosyl cobinamide phosphate. Reaction R05221 or R06558. No gene is listed for this step.
  Alternative to steps 3-4: Adenosyl cobyrinate hexaamide => Adenosyl cobinamide phosphate. Adenosyl cobyrinate hexaamide + D-1-Aminopropan-2-ol O-phosphate + ATP <=> Adenosyl cobinamide phosphate + ADP + Orthophosphate (R06529, EC 6.3.1.10). Catalysed by adenosylcobinamide-phosphate synthase: KHX94_15015.
Step 5: Adenosyl cobinamide phosphate => Adenosine-GDP-cobinamide. Reaction R05222. No gene is listed for this step.
Step 6: New starting compound: Dimethylbenzimidazole => N1-(5-Phospho-alpha-D-ribosyl)-5,6-dimethylbenzimidazole. Nicotinate D-ribonucleotide + Dimethylbenzimidazole <=> Nicotinate + N1-(5-Phospho-alpha-D-ribosyl)-5,6-dimethylbenzimidazole + H+ (R04148, EC 2.4.2.21). Catalysed by nicotinate-nucleotide--dimethylbenzimidazole phosphoribosyltransferase: cobT (KHX94_05600).
Step 7: N1-(5-Phospho-alpha-D-ribosyl)-5,6-dimethylbenzimidazole => alpha-Ribazole. N1-(5-Phospho-alpha-D-ribosyl)-5,6-dimethylbenzimidazole + H2O <=> alpha-Ribazole + Orthophosphate (R04594, EC 3.1.3.73). Catalysed by alpha-ribazole phosphatase: KHX94_05615.
Step 8: Adenosine-GDP-cobinamide + alpha-Ribazole => Cobamide coenzyme. Cobamide coenzyme + GMP <=> Adenosine-GDP-cobinamide + alpha-Ribazole (R05223, EC 2.7.8.26). Catalysed by adenosylcobinamide-GDP ribazoletransferase: KHX94_05595.

## Reaction sequence 3 (genes listed for only part of it)
Step 1: L-Glutamyl-tRNA(Glu) => (S)-4-Amino-5-oxopentanoate. Reaction R04109 (hemA), as in step 2 of reaction sequence 1.
Step 2: (S)-4-Amino-5-oxopentanoate => 5-Aminolevulinate. Reaction R02272 (hemL), as in step 3 of reaction sequence 1.
Step 3: 5-Aminolevulinate => Porphobilinogen. Reaction R00036 (hemB), as in step 4 of reaction sequence 1.
Step 4: Porphobilinogen => Hydroxymethylbilane. Reaction R00084. No gene is listed for this step.
Step 5: Hydroxymethylbilane => Uroporphyrinogen III. Reaction R03165 (KHX94_07005), as in step 6 of reaction sequence 1.
Step 6: Uroporphyrinogen III => Precorrin 2. 2 S-Adenosyl-L-methionine + Uroporphyrinogen III <=> 2 S-Adenosyl-L-homocysteine + Precorrin 2 (R03194, EC 2.1.1.107). Catalysed by uroporphyrin-III C-methyltransferase: cobA (KHX94_05255); uroporphyrin-III C-methyltransferase: KHX94_07010.
Step 7: Precorrin 2 => Sirohydrochlorin. Precorrin 2 + NAD+ <=> Sirohydrochlorin + NADH + H+ (R03947, EC 1.3.1.76). Catalysed by precorrin-2 dehydrogenase: KHX94_02145.
Step 8: Sirohydrochlorin => Siroheme. Reaction R02864. No gene is listed for this step.

## Further reactions
  Cob(I)yrinate a,c diamide => Adenosyl cobyrinate a,c diamide. Cob(I)yrinate a,c diamide + ATP <=> Adenosyl cobyrinate a,c diamide + Triphosphate (R05220, EC 2.5.1.17). Catalysed by cob(I)alamin adenosyltransferase: cobO.
  Uroporphyrinogen I => Coproporphyrinogen I. Uroporphyrinogen I <=> Coproporphyrinogen I + 4 CO2 (R04972, EC 4.1.1.37). Catalysed by uroporphyrinogen decarboxylase: hemE.
  Fe2+ => Fe3+. Oxygen + 4 Fe2+ + 4 H+ <=> 4 Fe3+ + 2 H2O (R00078, EC 1.16.3.1). Catalysed by bacterioferritin: bfr (KHX94_14965).
  Heme => Heme O. Heme + H2O + trans,trans-Farnesyl diphosphate <=> Heme O + Diphosphate (R07411, EC 2.5.1.141). Catalysed by heme o synthase: cyoE (KHX94_08840).
  Cob(I)alamin => Cobamide coenzyme. ATP + Cob(I)alamin <=> Triphosphate + Cobamide coenzyme (R01492, EC 2.5.1.17). Catalysed by cob(I)alamin adenosyltransferase: cobO.
  Cobinamide => Adenosyl cobinamide. ATP + Cobinamide <=> Triphosphate + Adenosyl cobinamide (R07268, EC 2.5.1.17). Catalysed by cob(I)alamin adenosyltransferase: cobO.

Name of this pathway: Porphyrin metabolism - Shewanella dokdonensis
KEGG pathway sdk00860
Class: Metabolism > Metabolism of cofactors and vitamins

Porphyrins are a group of chemical compounds with the backbone ring structure consisting of four linked pyrrole units. Metal complexes of porphyrins, as well as those of corrinoids with the one-carbon shorter ring structure, play important biological roles. They include iron-containing heme, magnesium-containing chlorophyll, nickel-containing coenzyme F430 and cobalt-containing cobamide (such as vitamin B12 coenzyme) as shown in this map.
